ecModel_batch_curated (Yeast-Species-GEMs, ec_Schizosaccharomyces_pombe_GEM): Lysine biosynthesis
Organism: Schizosaccharomyces pombe
55 reactions and 15 genes.

1. aspartate kinase (No1)
   ATP + L-aspartate + 1.2237e-06 prot_O60163 → 4-phospho-L-aspartate + ADP  (cytoplasm)
   Genes: AK_SCHPO

2. aspartate-semialdehyde dehydrogenase (No1)
   4-phospho-L-aspartate + H+ + NADPH + 0.0023148 prot_P78780 → L-aspartate 4-semialdehyde + NADP(+) + phosphate  (cytoplasm)
   Genes: DHAS_SCHPO

3. homoserine dehydrogenase (NADH) (No1)
   H+ + L-aspartate 4-semialdehyde + NADH + 1.2302e-05 prot_O94671 → L-homoserine + NAD  (cytoplasm)
   Genes: DHOM_SCHPO

4. homoserine dehydrogenase (NADP) (No1)
   H+ + L-aspartate 4-semialdehyde + NADPH + 1.2302e-05 prot_O94671 → L-homoserine + NADP(+)  (cytoplasm)
   Genes: DHOM_SCHPO

5. homocitrate synthase (No1)
   2-oxoglutarate [nucleus] + acetyl-CoA [nucleus] + H2O [nucleus] + 5.4116e-05 prot_Q9Y823 [cytoplasm] → CoA [nucleus] + H+ [nucleus] + homocitrate [nucleus]
   Genes: HOSM_SCHPO

6. homocitrate synthase (No1)
   2-oxoglutarate [mitochondrion] + acetyl-CoA [mitochondrion] + H2O [mitochondrion] + 5.4116e-05 prot_Q9Y823 [cytoplasm] → CoA [mitochondrion] + H+ [mitochondrion] + homocitrate [mitochondrion]
   Genes: HOSM_SCHPO

7. 2-methylcitrate dehydratase (arm)
   homocitrate → pmet_r_0027  (mitochondrion)
   Genes: NUP_SCHPO or LYS4_SCHPO

8. 2-methylcitrate dehydratase (No1)
   pmet_r_0027 [mitochondrion] + 0.00011111 prot_O74493 [cytoplasm] → but-1-ene-1,2,4-tricarboxylic acid [mitochondrion] + H2O [mitochondrion]
   Genes: NUP_SCHPO

9. homoacontinate hydratase (arm)
   but-1-ene-1,2,4-tricarboxylic acid + H2O → pmet_r_0542  (mitochondrion)
   Genes: ACON2_SCHPO or NUP_SCHPO or LYS4_SCHPO or ACON_SCHPO

10. homoacontinate hydratase (No1)
   0.00037037 prot_Q9P7D4 [cytoplasm] + pmet_r_0542 [mitochondrion] → homoisocitrate [mitochondrion]
   Genes: ACON2_SCHPO

11. homoisocitrate dehydrogenase (No1)
   homoisocitrate [mitochondrion] + NAD [mitochondrion] + 1.634e-05 prot_O14104 [cytoplasm] → 2-oxoadipic acid [mitochondrion] + CO2 [mitochondrion] + H+ [mitochondrion] + NADH [mitochondrion]
   Genes: LYS12_SCHPO

12. homoacontinate hydratase (reversible) (arm)
   homoisocitrate → pmet_r_0542_REV  (mitochondrion)
   Genes: ACON2_SCHPO or NUP_SCHPO or LYS4_SCHPO or ACON_SCHPO

13. homoacontinate hydratase (reversible) (No1)
   0.00019425 prot_Q9P7D4 [cytoplasm] + pmet_r_0542_REV [mitochondrion] → but-1-ene-1,2,4-tricarboxylic acid [mitochondrion] + H2O [mitochondrion]
   Genes: ACON2_SCHPO

14. 2-methylcitrate dehydratase (reversible) (arm)
   but-1-ene-1,2,4-tricarboxylic acid + H2O → pmet_r_0027_REV  (mitochondrion)
   Genes: NUP_SCHPO or LYS4_SCHPO

15. 2-methylcitrate dehydratase (reversible) (No1)
   0.00011111 prot_O74493 [cytoplasm] + pmet_r_0027_REV [mitochondrion] → homocitrate [mitochondrion]
   Genes: NUP_SCHPO

16. 2-methylcitrate dehydratase (reversible) (No2)
   0.00011111 prot_Q9UT74 [cytoplasm] + pmet_r_0027_REV [mitochondrion] → homocitrate [mitochondrion]
   Genes: LYS4_SCHPO

17. homoacontinate hydratase (reversible) (No2)
   0.00011111 prot_O74493 [cytoplasm] + pmet_r_0542_REV [mitochondrion] → but-1-ene-1,2,4-tricarboxylic acid [mitochondrion] + H2O [mitochondrion]
   Genes: NUP_SCHPO

18. homoacontinate hydratase (reversible) (No3)
   0.00011111 prot_Q9UT74 [cytoplasm] + pmet_r_0542_REV [mitochondrion] → but-1-ene-1,2,4-tricarboxylic acid [mitochondrion] + H2O [mitochondrion]
   Genes: LYS4_SCHPO

19. homoacontinate hydratase (reversible) (No4)
   2.4331e-06 prot_O13966 [cytoplasm] + pmet_r_0542_REV [mitochondrion] → but-1-ene-1,2,4-tricarboxylic acid [mitochondrion] + H2O [mitochondrion]
   Genes: ACON_SCHPO

20. homoacontinate hydratase (No2)
   0.00011111 prot_O74493 [cytoplasm] + pmet_r_0542 [mitochondrion] → homoisocitrate [mitochondrion]
   Genes: NUP_SCHPO

21. homoacontinate hydratase (No3)
   0.00011111 prot_Q9UT74 [cytoplasm] + pmet_r_0542 [mitochondrion] → homoisocitrate [mitochondrion]
   Genes: LYS4_SCHPO

22. homoacontinate hydratase (No4)
   2.4331e-06 prot_O13966 [cytoplasm] + pmet_r_0542 [mitochondrion] → homoisocitrate [mitochondrion]
   Genes: ACON_SCHPO

23. 2-methylcitrate dehydratase (No2)
   pmet_r_0027 [mitochondrion] + 0.00011111 prot_Q9UT74 [cytoplasm] → but-1-ene-1,2,4-tricarboxylic acid [mitochondrion] + H2O [mitochondrion]
   Genes: LYS4_SCHPO

24. 2-aminoadipate transaminase (arm)
   2-oxoadipic acid + L-glutamate → pmet_r_0018  (cytoplasm)
   Genes: YDT4_SCHPO or AATR2_SCHPO or AATR3_SCHPO or AATR1_SCHPO

25. 2-aminoadipate transaminase (No1)
   pmet_r_0018 + 1.917e-06 prot_O14209 → 2-oxoglutarate + L-2-aminoadipate  (cytoplasm)
   Genes: YDT4_SCHPO

26. phenylalanine transaminase (arm)
   2-oxoglutarate + L-phenylalanine → pmet_r_0851  (cytoplasm)
   Genes: AATR2_SCHPO or AATR3_SCHPO or AATR1_SCHPO

27. phenylalanine transaminase (No1)
   1.0823e-05 prot_O94570 + pmet_r_0851 → keto-phenylpyruvate + L-glutamate  (cytoplasm)
   Genes: AATR2_SCHPO

28. phenylalanine transaminase (reversible) (arm)
   keto-phenylpyruvate + L-glutamate → pmet_r_0851_REV  (cytoplasm)
   Genes: AATR2_SCHPO or AATR3_SCHPO or AATR1_SCHPO

29. phenylalanine transaminase (reversible) (No1)
   1.0823e-05 prot_O94570 + pmet_r_0851_REV → 2-oxoglutarate + L-phenylalanine  (cytoplasm)
   Genes: AATR2_SCHPO

30. tryptophan transaminase (arm)
   2-oxoglutarate + L-tryptophan → pmet_r_1056  (cytoplasm)
   Genes: AATR2_SCHPO or AATR3_SCHPO or AATR1_SCHPO

31. tryptophan transaminase (No1)
   1.0823e-05 prot_O94570 + pmet_r_1056 → indole-3-pyruvate + L-glutamate  (cytoplasm)
   Genes: AATR2_SCHPO

32. saccharopine dehydrogenase (NADP, L-glutamate forming) (No1)
   H+ + L-allysine + L-glutamate + NADPH + 8.4748e-07 prot_O59711 → H2O + L-saccharopine + NADP(+)  (cytoplasm)
   Genes: LYS9_SCHPO

33. saccharopine dehydrogenase (NAD, L-lysine forming) (No1)
   H2O + L-saccharopine + NAD + 1.4775e-05 prot_Q09694 → 2-oxoglutarate + H+ + L-lysine + NADH  (cytoplasm)
   Genes: LYS1_SCHPO

34. 2-aminoadipate transaminase (reversible) (arm)
   2-oxoglutarate + L-2-aminoadipate → pmet_r_0018_REV  (cytoplasm)
   Genes: YDT4_SCHPO or AATR2_SCHPO or AATR3_SCHPO or AATR1_SCHPO

35. 2-aminoadipate transaminase (reversible) (No1)
   4.5612e-05 prot_O14209 + pmet_r_0018_REV → 2-oxoadipic acid + L-glutamate  (cytoplasm)
   Genes: YDT4_SCHPO

36. tyrosine transaminase (arm)
   3-(4-hydroxyphenyl)pyruvate + L-glutamate → pmet_r_1063  (cytoplasm)
   Genes: AATR2_SCHPO or AATR3_SCHPO or AATR1_SCHPO

37. tyrosine transaminase (No1)
   1.0823e-05 prot_O94570 + pmet_r_1063 → 2-oxoglutarate + L-tyrosine  (cytoplasm)
   Genes: AATR2_SCHPO

38. tyrosine transaminase (reversible) (arm)
   2-oxoglutarate + L-tyrosine → pmet_r_1063_REV  (cytoplasm)
   Genes: AATR2_SCHPO or AATR3_SCHPO or AATR1_SCHPO

39. tyrosine transaminase (reversible) (No1)
   1.0823e-05 prot_O94570 + pmet_r_1063_REV → 3-(4-hydroxyphenyl)pyruvate + L-glutamate  (cytoplasm)
   Genes: AATR2_SCHPO

40. tyrosine transaminase (reversible) (No2)
   1.0823e-05 prot_Q9Y7S6 + pmet_r_1063_REV → 3-(4-hydroxyphenyl)pyruvate + L-glutamate  (cytoplasm)
   Genes: AATR3_SCHPO

41. tyrosine transaminase (reversible) (No3)
   1.0823e-05 prot_O14192 + pmet_r_1063_REV → 3-(4-hydroxyphenyl)pyruvate + L-glutamate  (cytoplasm)
   Genes: AATR1_SCHPO

42. tyrosine transaminase (No2)
   1.0823e-05 prot_Q9Y7S6 + pmet_r_1063 → 2-oxoglutarate + L-tyrosine  (cytoplasm)
   Genes: AATR3_SCHPO

43. tyrosine transaminase (No3)
   1.0823e-05 prot_O14192 + pmet_r_1063 → 2-oxoglutarate + L-tyrosine  (cytoplasm)
   Genes: AATR1_SCHPO

44. 2-aminoadipate transaminase (reversible) (No2)
   1.0823e-05 prot_O94570 + pmet_r_0018_REV → 2-oxoadipic acid + L-glutamate  (cytoplasm)
   Genes: AATR2_SCHPO

45. 2-aminoadipate transaminase (reversible) (No3)
   1.0823e-05 prot_Q9Y7S6 + pmet_r_0018_REV → 2-oxoadipic acid + L-glutamate  (cytoplasm)
   Genes: AATR3_SCHPO

46. 2-aminoadipate transaminase (reversible) (No4)
   1.0823e-05 prot_O14192 + pmet_r_0018_REV → 2-oxoadipic acid + L-glutamate  (cytoplasm)
   Genes: AATR1_SCHPO

47. tryptophan transaminase (No2)
   1.0823e-05 prot_Q9Y7S6 + pmet_r_1056 → indole-3-pyruvate + L-glutamate  (cytoplasm)
   Genes: AATR3_SCHPO

48. tryptophan transaminase (No3)
   1.0823e-05 prot_O14192 + pmet_r_1056 → indole-3-pyruvate + L-glutamate  (cytoplasm)
   Genes: AATR1_SCHPO

49. phenylalanine transaminase (reversible) (No2)
   1.0823e-05 prot_Q9Y7S6 + pmet_r_0851_REV → 2-oxoglutarate + L-phenylalanine  (cytoplasm)
   Genes: AATR3_SCHPO

50. phenylalanine transaminase (reversible) (No3)
   1.0823e-05 prot_O14192 + pmet_r_0851_REV → 2-oxoglutarate + L-phenylalanine  (cytoplasm)
   Genes: AATR1_SCHPO

51. phenylalanine transaminase (No2)
   1.0823e-05 prot_Q9Y7S6 + pmet_r_0851 → keto-phenylpyruvate + L-glutamate  (cytoplasm)
   Genes: AATR3_SCHPO

52. phenylalanine transaminase (No3)
   1.0823e-05 prot_O14192 + pmet_r_0851 → keto-phenylpyruvate + L-glutamate  (cytoplasm)
   Genes: AATR1_SCHPO

53. 2-aminoadipate transaminase (No2)
   pmet_r_0018 + 1.0823e-05 prot_O94570 → 2-oxoglutarate + L-2-aminoadipate  (cytoplasm)
   Genes: AATR2_SCHPO

54. 2-aminoadipate transaminase (No3)
   pmet_r_0018 + 1.0823e-05 prot_Q9Y7S6 → 2-oxoglutarate + L-2-aminoadipate  (cytoplasm)
   Genes: AATR3_SCHPO

55. 2-aminoadipate transaminase (No4)
   pmet_r_0018 + 1.0823e-05 prot_O14192 → 2-oxoglutarate + L-2-aminoadipate  (cytoplasm)
   Genes: AATR1_SCHPO

Genes: YDT4_SCHPO, AATR2_SCHPO, AATR3_SCHPO, AATR1_SCHPO, NUP_SCHPO, LYS4_SCHPO, AK_SCHPO, DHAS_SCHPO, ACON2_SCHPO, ACON_SCHPO, HOSM_SCHPO, LYS12_SCHPO, DHOM_SCHPO, LYS1_SCHPO, LYS9_SCHPO